Organism: Jacana jacana. Proteins placed by automatic annotation (unreviewed entries).

Member: N-acylneuraminate cytidylyltransferase (EC 2.7.7.43). Genes: Cmas (JACJAC_R02784, A0A7L2YK79)
  an N-acylneuraminate + CTP = a CMP-N-acyl-beta-neuraminate + diphosphate [RHEA:11344]

Pathway: N-acetylneuraminate metabolism (amino-sugar metabolism) in Jacana jacana.
